Organism: Phaeovulum veldkampii DSM 11550. Proteins placed by automatic annotation (unreviewed entries).

Sub-pathway: CoA from (R)-pantothenate
Step 1 of 5: pantothenate kinase (EC 2.7.1.33). Genes: coaX (C5F46_04100, A0A2T4JKX7)
  (R)-pantothenate + ATP = (R)-4'-phosphopantothenate + ADP + H(+) [RHEA:16373]
Step 3 of 5: phosphopantothenoylcysteine decarboxylase (EC 4.1.1.36); phosphopantothenate--cysteine ligase (CTP) (EC 6.3.2.5). Genes: coaBC (C5F46_07595, A0A2T4JIH4)
  N-[(R)-4-phosphopantothenoyl]-L-cysteine + H(+) = (R)-4'-phosphopantetheine + CO2 [RHEA:16793]
  (R)-4'-phosphopantothenate + L-cysteine + CTP = N-[(R)-4-phosphopantothenoyl]-L-cysteine + CMP + diphosphate + H(+) [RHEA:19397]
Step 4 of 5: pantetheine-phosphate adenylyltransferase (EC 2.7.7.3). Genes: coaD (C5F46_03960, A0A2T4JKZ2)
  (R)-4'-phosphopantetheine + ATP + H(+) = 3'-dephospho-CoA + diphosphate [RHEA:19801]
Step 5 of 5: dephospho-CoA kinase (EC 2.7.1.24). Genes: coaE (C5F46_06865, A0A2T4JJ97)
  3'-dephospho-CoA + ATP = ADP + CoA + H(+) [RHEA:18245]

Pathway: coenzyme A biosynthesis (cofactor biosynthesis) in Phaeovulum veldkampii DSM 11550.
